UMP biosynthesis via salvage pathway in Jeotgalibacillus campisalis

Class: Pyrimidine metabolism. Proteins placed by automatic annotation (unreviewed entries).

Sub-pathway: UMP from uracil
Step 1 of 1: uracil phosphoribosyltransferase (EC 2.4.2.9). Genes: upp (KR50_37050, A0A0C2V2M4)
  UMP + diphosphate = 5-phospho-alpha-D-ribose 1-diphosphate + uracil [RHEA:13017]

Sub-pathway: UMP from uridine
Step 1 of 1: uridine/cytidine kinase (EC 2.7.1.48). Genes: udk (KR50_27550, A0A0C2R770)
  uridine + ATP = UMP + ADP + H(+) [RHEA:16825]
  cytidine + ATP = CMP + ADP + H(+) [RHEA:24674]
